Organism: Vreelandella glaciei. Proteins placed by automatic annotation (unreviewed entries).

Sub-pathway: 2,5-dioxopentanoate from D-glucarate
Step 2 of 2: 5-dehydro-4-deoxyglucarate dehydratase (EC 4.2.1.41). Genes: kdgD (HZS80_07725, A0A7Z0LS52)
  5-dehydro-4-deoxy-D-glucarate + H(+) = 2,5-dioxopentanoate + CO2 + H2O [RHEA:24608]

Pathway: D-glucarate degradation (carbohydrate acid metabolism) in Vreelandella glaciei.
